RNA biosynthesis > RNA polymerase II-dependent transcription > RNA polymerase-II phosphorylation/dephosphorylation > CTDK-I protein kinase complex
Tripterygium wilfordii, MapMan bin assignment (PLAZA 5.0)

Identifier: 15.3.2.1
Parent bin: RNA biosynthesis > RNA polymerase II-dependent transcription > RNA polymerase-II phosphorylation/dephosphorylation
Child terms with annotated genes: RNA biosynthesis > RNA polymerase II-dependent transcription > RNA polymerase-II phosphorylation/dephosphorylation > CTDK-I protein kinase complex > catalytic component CDKC-1/CTK1 (3); RNA biosynthesis > RNA polymerase II-dependent transcription > RNA polymerase-II phosphorylation/dephosphorylation > CTDK-I protein kinase complex > T-class cyclin regulatory component (2)

RNA biosynthesis > RNA polymerase II-dependent transcription > RNA polymerase-II phosphorylation/dephosphorylation > CTDK-I protein kinase complex > catalytic component CDKC-1/CTK1 (3):
TWI74G1406, TWI53G0036, TWI79G0628

RNA biosynthesis > RNA polymerase II-dependent transcription > RNA polymerase-II phosphorylation/dephosphorylation > CTDK-I protein kinase complex > T-class cyclin regulatory component (2):
TWI09G1628, TWI53G1067
